One subsystem of EMBL GEMs Anaerophaga thermohalophila DSM 12881, a genome-scale metabolic model of Anaerophaga thermohalophila DSM 12881: 127 reactions and 32 genes.
The model file names no subsystems; reactions are grouped by the subsystem or pathway that their identifiers have in BiGG, VMH, KEGG or MetaCyc, so a group may be only a fragment of its pathway.

1. 3-oxoacyl-[acyl-carrier-protein] reductase (n-C4:0), EC 1.1.1.100
   Acetoacetyl-ACP + H+ + Nicotinamide adenine dinucleotide phosphate - reduced <=> (3R)-3-Hydroxyacyl-[acyl-carrier protein] + Nicotinamide adenine dinucleotide phosphate  (cytosol)
   Genes: WP_010419692.1 or WP_010420855.1

2. 3-hydroxyacyl-[acyl-carrier-protein] dehydratase (n-C4:0), EC 4.2.1.58
   (3R)-3-Hydroxyacyl-[acyl-carrier protein] => But-2-enoyl-[acyl-carrier protein] + H2O  (cytosol)

3. Enoyl-[acyl-carrier-protein] reductase (NADH) (n-C4:0), EC 2.3.1.-
   But-2-enoyl-[acyl-carrier protein] + H+ + Nicotinamide adenine dinucleotide - reduced => Butyryl-ACP (n-C4:0ACP) + Nicotinamide adenine dinucleotide  (cytosol)
   Genes: WP_010420438.1 or WP_010422076.1

4. 3-oxoacyl-[acyl-carrier-protein] synthase (n-C6:0), EC 2.3.1.86
   Butyryl-ACP (n-C4:0ACP) + H+ + Malonyl-[acyl-carrier protein] => 3-Oxohexanoyl-[acyl-carrier protein] + Acyl carrier protein + CO2  (cytosol)
   Genes: WP_010418153.1

5. 3-oxoacyl-[acyl-carrier-protein] reductase (n-C6:0), EC 2.3.1.86
   3-Oxohexanoyl-[acyl-carrier protein] + H+ + Nicotinamide adenine dinucleotide phosphate - reduced <=> (R)-3-Hydroxyhexanoyl-[acyl-carrier protein] + Nicotinamide adenine dinucleotide phosphate  (cytosol)
   Genes: WP_010419692.1 or WP_010420855.1

6. 3-hydroxyacyl-[acyl-carrier-protein] dehydratase (n-C6:0), EC 4.2.1.59
   (R)-3-Hydroxyhexanoyl-[acyl-carrier protein] => H2O + Trans-Hex-2-enoyl-[acyl-carrier protein]  (cytosol)

7. Enoyl-[acyl-carrier-protein] reductase (NADH) (n-C6:0), EC 2.3.1.-
   H+ + Nicotinamide adenine dinucleotide - reduced + Trans-Hex-2-enoyl-[acyl-carrier protein] => Hexanoyl-ACP (n-C6:0ACP) + Nicotinamide adenine dinucleotide  (cytosol)
   Genes: WP_010420438.1 or WP_010422076.1

8. 3-oxoacyl-[acyl-carrier-protein] synthase (n-C8:0), EC 2.3.1.86
   H+ + Hexanoyl-ACP (n-C6:0ACP) + Malonyl-[acyl-carrier protein] => 3-Oxooctanoyl-[acyl-carrier protein] + Acyl carrier protein + CO2  (cytosol)
   Genes: WP_010418153.1

9. 3-oxoacyl-[acyl-carrier-protein] reductase (n-C8:0), EC 2.3.1.86
   3-Oxooctanoyl-[acyl-carrier protein] + H+ + Nicotinamide adenine dinucleotide phosphate - reduced <=> (R)-3-Hydroxyoctanoyl-[acyl-carrier protein] + Nicotinamide adenine dinucleotide phosphate  (cytosol)
   Genes: WP_010419692.1 or WP_010420855.1

10. 3-hydroxyacyl-[acyl-carrier-protein] dehydratase (n-C8:0), EC 4.2.1.59
   (R)-3-Hydroxyoctanoyl-[acyl-carrier protein] => H2O + Trans-Oct-2-enoyl-[acyl-carrier protein]  (cytosol)

11. Enoyl-[acyl-carrier-protein] reductase (NADH) (n-C8:0), EC 2.3.1.-
   H+ + Nicotinamide adenine dinucleotide - reduced + Trans-Oct-2-enoyl-[acyl-carrier protein] => Nicotinamide adenine dinucleotide + Octanoyl-ACP (n-C8:0ACP)  (cytosol)
   Genes: WP_010420438.1 or WP_010422076.1

12. 3-oxoacyl-[acyl-carrier-protein] synthase (n-C10:0), EC 2.3.1.86
   H+ + Malonyl-[acyl-carrier protein] + Octanoyl-ACP (n-C8:0ACP) => 3-Oxodecanoyl-[acyl-carrier protein] + Acyl carrier protein + CO2  (cytosol)
   Genes: WP_010418153.1

13. 3-oxoacyl-[acyl-carrier-protein] reductase (n-C10:0), EC 2.3.1.86
   3-Oxodecanoyl-[acyl-carrier protein] + H+ + Nicotinamide adenine dinucleotide phosphate - reduced <=> (R)-3-Hydroxydecanoyl-[acyl-carrier protein] + Nicotinamide adenine dinucleotide phosphate  (cytosol)
   Genes: WP_010419692.1 or WP_010420855.1

14. 3-hydroxyacyl-[acyl-carrier-protein] dehydratase (n-C10:0), EC 4.2.1.59
   (R)-3-Hydroxydecanoyl-[acyl-carrier protein] => H2O + Trans-Dec-2-enoyl-[acyl-carrier protein]  (cytosol)

15. Enoyl-[acyl-carrier-protein] reductase (NADH) (n-C10:0), EC 2.3.1.-
   H+ + Nicotinamide adenine dinucleotide - reduced + Trans-Dec-2-enoyl-[acyl-carrier protein] => Decanoyl-ACP (n-C10:0ACP) + Nicotinamide adenine dinucleotide  (cytosol)
   Genes: WP_010420438.1 or WP_010422076.1

16. 3-oxoacyl-[acyl-carrier-protein] synthase (n-C12:0), EC 2.3.1.86
   Decanoyl-ACP (n-C10:0ACP) + H+ + Malonyl-[acyl-carrier protein] => 3-Oxododecanoyl-[acyl-carrier protein] + Acyl carrier protein + CO2  (cytosol)
   Genes: WP_010418153.1

17. 3-oxoacyl-[acyl-carrier-protein] reductase (n-C12:0), EC 2.3.1.86
   3-Oxododecanoyl-[acyl-carrier protein] + H+ + Nicotinamide adenine dinucleotide phosphate - reduced <=> (R)-3-Hydroxydodecanoyl-[acyl-carrier protein] + Nicotinamide adenine dinucleotide phosphate  (cytosol)
   Genes: WP_010419692.1 or WP_010420855.1

18. 3-hydroxyacyl-[acyl-carrier-protein] dehydratase (n-C12:0), EC 4.2.1.59
   (R)-3-Hydroxydodecanoyl-[acyl-carrier protein] => H2O + Trans-Dodec-2-enoyl-[acyl-carrier protein]  (cytosol)

19. Enoyl-[acyl-carrier-protein] reductase (NADH) (n-C12:0), EC 2.3.1.-
   H+ + Nicotinamide adenine dinucleotide - reduced + Trans-Dodec-2-enoyl-[acyl-carrier protein] => Dodecanoyl-ACP (n-C12:0ACP) + Nicotinamide adenine dinucleotide  (cytosol)
   Genes: WP_010420438.1 or WP_010422076.1

20. 3-oxoacyl-[acyl-carrier-protein] synthase (n-C14:0), EC 2.3.1.86
   Dodecanoyl-ACP (n-C12:0ACP) + H+ + Malonyl-[acyl-carrier protein] => 3-Oxotetradecanoyl-[acyl-carrier protein] + Acyl carrier protein + CO2  (cytosol)
   Genes: WP_010418153.1

21. 3-oxoacyl-[acyl-carrier-protein] reductase (n-C14:0), EC 2.3.1.86
   3-Oxotetradecanoyl-[acyl-carrier protein] + H+ + Nicotinamide adenine dinucleotide phosphate - reduced <=> (R)-3-Hydroxytetradecanoyl-[acyl-carrier protein] + Nicotinamide adenine dinucleotide phosphate  (cytosol)
   Genes: WP_010419692.1 or WP_010420855.1

22. 3-hydroxyacyl-[acyl-carrier-protein] dehydratase (n-C14:0), EC 4.2.1.59
   (R)-3-Hydroxytetradecanoyl-[acyl-carrier protein] => H2O + Trans-Tetradec-2-enoyl-[acyl-carrier protein]  (cytosol)

23. Enoyl-[acyl-carrier-protein] reductase (NADH) (n-C14:0), EC 2.3.1.-
   H+ + Nicotinamide adenine dinucleotide - reduced + Trans-Tetradec-2-enoyl-[acyl-carrier protein] => Myristoyl-ACP (n-C14:0ACP) + Nicotinamide adenine dinucleotide  (cytosol)
   Genes: WP_010420438.1 or WP_010422076.1

24. 3-oxoacyl-[acyl-carrier-protein] synthase (n-C16:0), EC 2.3.1.86
   H+ + Malonyl-[acyl-carrier protein] + Myristoyl-ACP (n-C14:0ACP) => 3-Oxohexadecanoyl-[acyl-carrier protein] + Acyl carrier protein + CO2  (cytosol)
   Genes: WP_010418153.1

25. 3-oxoacyl-[acyl-carrier-protein] reductase (n-C16:0), EC 2.3.1.86
   3-Oxohexadecanoyl-[acyl-carrier protein] + H+ + Nicotinamide adenine dinucleotide phosphate - reduced <=> R-3-hydroxypalmitoyl-[acyl-carrier protein] + Nicotinamide adenine dinucleotide phosphate  (cytosol)
   Genes: WP_010419692.1 or WP_010420855.1

26. 3-hydroxyacyl-[acyl-carrier-protein] dehydratase (n-C16:0), EC 4.2.1.59
   R-3-hydroxypalmitoyl-[acyl-carrier protein] => H2O + Trans-Hexadec-2-enoyl-[acyl-carrier protein]  (cytosol)

27. Enoyl-[acyl-carrier-protein] reductase (NADH) (n-C16:0), EC 1.3.1.9
   H+ + Nicotinamide adenine dinucleotide - reduced + Trans-Hexadec-2-enoyl-[acyl-carrier protein] => Nicotinamide adenine dinucleotide + Palmitoyl-ACP (n-C16:0ACP)  (cytosol)
   Genes: WP_010420438.1 or WP_010422076.1

28. 3-oxoacyl-[acyl-carrier-protein] synthase (n-C18:0), EC 2.3.1.41
   H+ + Malonyl-[acyl-carrier protein] + Palmitoyl-ACP (n-C16:0ACP) => 3-Oxooctadecanoyl-[acyl-carrier protein] + Acyl carrier protein + CO2  (cytosol)
   Genes: WP_010418153.1

29. 3-oxoacyl-[acyl-carrier-protein] reductase (n-C18:0), EC 1.1.1.100
   3-Oxooctadecanoyl-[acyl-carrier protein] + H+ + Nicotinamide adenine dinucleotide phosphate - reduced <=> (R)-3-Hydroxyoctadecanoyl-[acyl-carrier protein] + Nicotinamide adenine dinucleotide phosphate  (cytosol)
   Genes: WP_010419692.1 or WP_010420855.1

30. 3-hydroxyacyl-[acyl-carrier-protein] dehydratase (n-C18:0), EC 4.2.1.61
   (R)-3-Hydroxyoctadecanoyl-[acyl-carrier protein] => H2O + Trans-octadec-2-enoyl-[acyl-carrier protein]  (cytosol)

31. Enoyl-[acyl-carrier-protein] reductase (NADH) (n-C18:0), EC 1.3.1.9
   H+ + Nicotinamide adenine dinucleotide - reduced + Trans-octadec-2-enoyl-[acyl-carrier protein] => Nicotinamide adenine dinucleotide + Octadecanoyl-ACP (n-C18:0ACP)  (cytosol)
   Genes: WP_010420438.1 or WP_010422076.1

32. Enoyl-[acyl-carrier-protein] reductase (NADPH) (n-C18:0), EC 1.3.1.10
   H+ + Nicotinamide adenine dinucleotide phosphate - reduced + Trans-octadec-2-enoyl-[acyl-carrier protein] => Nicotinamide adenine dinucleotide phosphate + Octadecanoyl-ACP (n-C18:0ACP)  (cytosol)
   Genes: WP_010420438.1

33. Acyl-[acyl-carrier-protein] synthetase (n-C14:0), EC 6.2.1.20
   Acyl carrier protein + ATP + Tetradecanoate (n-C14:0) => AMP + Myristoyl-ACP (n-C14:0ACP) + Diphosphate  (cytosol)
   Genes: WP_010422776.1

34. Fatty-acyl-ACP hydrolase, EC 3.1.2.14
   H2O + Myristoyl-ACP (n-C14:0ACP) => Acyl carrier protein + H+ + Tetradecanoate (n-C14:0)  (cytosol)
   Genes: WP_010420086.1

35. Acyl-[acyl-carrier-protein] synthetase  (n-C14:1), EC 6.2.1.20
   Acyl carrier protein + ATP + Tetradecenoate (n-C14:1) => AMP + Diphosphate + Cis-tetradec-7-enoyl-[acyl-carrier protein] (n-C14:1)  (cytosol)
   Genes: WP_010422776.1

36. 3-oxoacyl-[acyl-carrier-protein] synthase (n-C16:1), EC 2.3.1.41
   H+ + Malonyl-[acyl-carrier protein] + Cis-tetradec-7-enoyl-[acyl-carrier protein] (n-C14:1) => 3-oxo-cis-palm-9-eoyl-[acyl-carrier protein] + Acyl carrier protein + CO2  (cytosol)
   Genes: WP_010418153.1

37. 3-oxoacyl-[acyl-carrier-protein] reductase (n-C16:1), EC 1.1.1.100
   3-oxo-cis-palm-9-eoyl-[acyl-carrier protein] + H+ + Nicotinamide adenine dinucleotide phosphate - reduced => (R)-3-hydroxy-cis-palm-9-eoyl-[acyl-carrier protein] + Nicotinamide adenine dinucleotide phosphate  (cytosol)
   Genes: WP_010419692.1 or WP_010420855.1

38. 3-hydroxyacyl-[acyl-carrier-protein] dehydratase (n-C16:1), EC 4.2.1.61
   (R)-3-hydroxy-cis-palm-9-eoyl-[acyl-carrier protein] => H2O + Trans-3-cis-9-palmitoleoyl-[acyl-carrier protein]  (cytosol)

39. Enoyl-[acyl-carrier-protein] reductase (NADH) (n-C16:1), EC 1.3.1.9
   H+ + Nicotinamide adenine dinucleotide - reduced + Trans-3-cis-9-palmitoleoyl-[acyl-carrier protein] => Cis-hexadec-9-enoyl-[acyl-carrier protein] (n-C16:1) + Nicotinamide adenine dinucleotide  (cytosol)
   Genes: WP_010420438.1 or WP_010422076.1

40. 3-oxoacyl-[acyl-carrier-protein] synthase (n-C18:1), EC 2.3.1.179
   H+ + Cis-hexadec-9-enoyl-[acyl-carrier protein] (n-C16:1) + Malonyl-[acyl-carrier protein] => 3-oxo-cis-vacc-11-enoyl-[acyl-carrier protein] + Acyl carrier protein + CO2  (cytosol)
   Genes: WP_010418153.1

41. 3-oxoacyl-[acyl-carrier-protein] reductase (n-C18:1), EC 1.1.1.100
   3-oxo-cis-vacc-11-enoyl-[acyl-carrier protein] + H+ + Nicotinamide adenine dinucleotide phosphate - reduced => (R)-3-hydroxy-cis-vacc-11-enoyl-[acyl-carrier protein] + Nicotinamide adenine dinucleotide phosphate  (cytosol)
   Genes: WP_010419692.1 or WP_010420855.1

42. 3-hydroxyacyl-[acyl-carrier-protein] dehydratase (n-C18:1), EC 4.2.1.61
   (R)-3-hydroxy-cis-vacc-11-enoyl-[acyl-carrier protein] => H2O + Trans-3-cis-11-vacceoyl-[acyl-carrier protein]  (cytosol)

43. Enoyl-[acyl-carrier-protein] reductase (NADH) (n-C18:1), EC 1.3.1.9
   H+ + Nicotinamide adenine dinucleotide - reduced + Trans-3-cis-11-vacceoyl-[acyl-carrier protein] => Nicotinamide adenine dinucleotide + Cis-octadec-11-enoyl-[acyl-carrier protein] (n-C18:1)  (cytosol)
   Genes: WP_010420438.1 or WP_010422076.1

44. Enoyl-[acyl-carrier-protein] reductase (NADPH) (n-C18:1), EC 1.3.1.10
   H+ + Nicotinamide adenine dinucleotide phosphate - reduced + Trans-3-cis-11-vacceoyl-[acyl-carrier protein] => Nicotinamide adenine dinucleotide phosphate + Cis-octadec-11-enoyl-[acyl-carrier protein] (n-C18:1)  (cytosol)
   Genes: WP_010420438.1

45. Acyl-[acyl-carrier-protein] synthetase  (n-C16:0), EC 6.2.1.20
   Acyl carrier protein + ATP + Hexadecanoate (n-C16:0) => AMP + Palmitoyl-ACP (n-C16:0ACP) + Diphosphate  (cytosol)
   Genes: WP_010422776.1

46. Fatty-acyl-ACP hydrolase, EC 3.1.2.14
   H2O + Palmitoyl-ACP (n-C16:0ACP) => Acyl carrier protein + H+ + Hexadecanoate (n-C16:0)  (cytosol)
   Genes: WP_010420086.1

47. Acyl-[acyl-carrier-protein] synthetase  (n-C16:1)
   Acyl carrier protein + ATP + Hexadecenoate (n-C16:1) => AMP + Cis-hexadec-9-enoyl-[acyl-carrier protein] (n-C16:1) + Diphosphate  (cytosol)
   Genes: WP_010422776.1

48. Fatty-acyl-ACP hydrolase, EC 3.1.2.14
   H2O + Cis-hexadec-9-enoyl-[acyl-carrier protein] (n-C16:1) => Acyl carrier protein + H+ + Hexadecenoate (n-C16:1)  (cytosol)
   Genes: WP_010420086.1

49. Acyl-[acyl-carrier-protein] synthetase  (n-C18:1)
   Acyl carrier protein + ATP + Octadecenoate (n-C18:1) => AMP + Cis-octadec-11-enoyl-[acyl-carrier protein] (n-C18:1) + Diphosphate  (cytosol)
   Genes: WP_010422776.1

50. Acyl-[acyl-carrier-protein] synthetase  (n-C18:0), EC 6.2.1.20
   Acyl carrier protein + ATP + Octadecanoate (n-C18:0) => AMP + Octadecanoyl-ACP (n-C18:0ACP) + Diphosphate  (cytosol)
   Genes: WP_010422776.1

51. Acyl-[acyl-carrier-protein] synthetase  (n-C12:0), EC 6.2.1.
   Acyl carrier protein + ATP + Dodecanoate (n-C12:0) => AMP + Dodecanoyl-ACP (n-C12:0ACP) + Diphosphate  (cytosol)
   Genes: WP_010422776.1

52. Fatty-acyl-ACP hydrolase, EC 3.1.2.21
   Dodecanoyl-ACP (n-C12:0ACP) + H2O => Acyl carrier protein + Dodecanoate (n-C12:0) + H+  (cytosol)
   Genes: WP_010420086.1

53. Acyl-[acyl-carrier-protein] synthetase  (n-C10:0), EC 6.2.1.20
   Acyl carrier protein + ATP + Decanoate (n-C10:0) => AMP + Decanoyl-ACP (n-C10:0ACP) + Diphosphate  (cytosol)
   Genes: WP_010422776.1

54. Fatty-acyl-ACP hydrolase, EC 3.1.2.21
   Decanoyl-ACP (n-C10:0ACP) + H2O => Acyl carrier protein + Decanoate (n-C10:0) + H+  (cytosol)
   Genes: WP_010420086.1

55. Acyl-[acyl-carrier-protein] synthetase  (n-C8:0), EC 6.2.1.
   Acyl carrier protein + ATP + Octanoate (n-C8:0) => AMP + Octanoyl-ACP (n-C8:0ACP) + Diphosphate  (cytosol)
   Genes: WP_010422776.1

56. Fatty-acyl-ACP hydrolase, EC 3.1.2.21
   H2O + Octanoyl-ACP (n-C8:0ACP) => Acyl carrier protein + H+ + Octanoate (n-C8:0)  (cytosol)
   Genes: WP_010420086.1

57. Enoyl-[acyl-carrier-protein] reductase (NADPH) (n-C16:1), EC 1.3.1.10
   H+ + Nicotinamide adenine dinucleotide phosphate - reduced + Trans-3-cis-9-palmitoleoyl-[acyl-carrier protein] => Cis-hexadec-9-enoyl-[acyl-carrier protein] (n-C16:1) + Nicotinamide adenine dinucleotide phosphate  (cytosol)
   Genes: WP_010420438.1

58. Fatty-acyl-ACP hydrolase, EC 3.1.2.14
   H2O + Cis-tetradec-7-enoyl-[acyl-carrier protein] (n-C14:1) => Acyl carrier protein + H+ + Tetradecenoate (n-C14:1)  (cytosol)
   Genes: WP_010420086.1

59. Enoyl-[acyl-carrier-protein] reductase (NADPH) (n-C16:0), EC 1.3.1.10
   H+ + Nicotinamide adenine dinucleotide phosphate - reduced + Trans-Hexadec-2-enoyl-[acyl-carrier protein] => Nicotinamide adenine dinucleotide phosphate + Palmitoyl-ACP (n-C16:0ACP)  (cytosol)
   Genes: WP_010420438.1

60. Enoyl-[acyl-carrier-protein] reductase (NADPH) (n-C14:0), EC 2.3.1.86
   H+ + Nicotinamide adenine dinucleotide phosphate - reduced + Trans-Tetradec-2-enoyl-[acyl-carrier protein] => Myristoyl-ACP (n-C14:0ACP) + Nicotinamide adenine dinucleotide phosphate  (cytosol)
   Genes: WP_010420438.1

61. Enoyl-[acyl-carrier-protein] reductase (NADPH) (n-C12:0), EC 2.3.1.86
   H+ + Nicotinamide adenine dinucleotide phosphate - reduced + Trans-Dodec-2-enoyl-[acyl-carrier protein] => Dodecanoyl-ACP (n-C12:0ACP) + Nicotinamide adenine dinucleotide phosphate  (cytosol)
   Genes: WP_010420438.1

62. Enoyl-[acyl-carrier-protein] reductase (NADPH) (n-C10:0), EC 2.3.1.86
   H+ + Nicotinamide adenine dinucleotide phosphate - reduced + Trans-Dec-2-enoyl-[acyl-carrier protein] => Decanoyl-ACP (n-C10:0ACP) + Nicotinamide adenine dinucleotide phosphate  (cytosol)
   Genes: WP_010420438.1

63. Trans-2-decenoyl-ACP isomerase
   Trans-Dec-2-enoyl-[acyl-carrier protein] <=> Cis-dec-3-enoyl-[acyl-carrier protein] (n-C10:1)  (cytosol)

64. 3-oxoacyl-[acyl-carrier-protein] synthase (n-C12:1), EC 2.3.1.41
   Cis-dec-3-enoyl-[acyl-carrier protein] (n-C10:1) + H+ + Malonyl-[acyl-carrier protein] => 3-oxo-cis-dodec-5-enoyl-[acyl-carrier protein] + Acyl carrier protein + CO2  (cytosol)
   Genes: WP_010418153.1

65. 3-oxoacyl-[acyl-carrier-protein] reductase (n-C12:1), EC 1.1.1.100
   3-oxo-cis-dodec-5-enoyl-[acyl-carrier protein] + H+ + Nicotinamide adenine dinucleotide phosphate - reduced => (R)-3-hydroxy-cis-dodec-5-enoyl-[acyl-carrier protein] + Nicotinamide adenine dinucleotide phosphate  (cytosol)
   Genes: WP_010419692.1 or WP_010420855.1

66. 3-hydroxyacyl-[acyl-carrier-protein] dehydratase (n-C12:1), EC 4.2.1.61
   (R)-3-hydroxy-cis-dodec-5-enoyl-[acyl-carrier protein] => H2O + Trans-3-cis-5-dodecenoyl-[acyl-carrier protein]  (cytosol)

67. Enoyl-[acyl-carrier-protein] reductase (NADH) (n-C12:1), EC 1.3.1.9
   H+ + Nicotinamide adenine dinucleotide - reduced + Trans-3-cis-5-dodecenoyl-[acyl-carrier protein] => Cis-dodec-5-enoyl-[acyl-carrier protein] (n-C12:1) + Nicotinamide adenine dinucleotide  (cytosol)
   Genes: WP_010420438.1 or WP_010422076.1

68. 3-oxoacyl-[acyl-carrier-protein] synthase (n-C14:1), EC 2.3.1.41
   Cis-dodec-5-enoyl-[acyl-carrier protein] (n-C12:1) + H+ + Malonyl-[acyl-carrier protein] => 3-oxo-cis-myristol-7-eoyl-[acyl-carrier protein] + Acyl carrier protein + CO2  (cytosol)
   Genes: WP_010418153.1

69. 3-oxoacyl-[acyl-carrier-protein] reductase (n-C14:1), EC 1.1.1.100
   3-oxo-cis-myristol-7-eoyl-[acyl-carrier protein] + H+ + Nicotinamide adenine dinucleotide phosphate - reduced => (R)-3-hydroxy-cis-myristol-7-eoyl-[acyl-carrier protein] + Nicotinamide adenine dinucleotide phosphate  (cytosol)
   Genes: WP_010419692.1 or WP_010420855.1

70. 3-hydroxyacyl-[acyl-carrier-protein] dehydratase (n-C14:1), EC 4.2.1.61
   (R)-3-hydroxy-cis-myristol-7-eoyl-[acyl-carrier protein] => H2O + Trans-3-cis-7-myristoleoyl-[acyl-carrier protein]  (cytosol)

71. Enoyl-[acyl-carrier-protein] reductase (NADH) (n-C14:1), EC 1.3.1.9
   H+ + Nicotinamide adenine dinucleotide - reduced + Trans-3-cis-7-myristoleoyl-[acyl-carrier protein] => Nicotinamide adenine dinucleotide + Cis-tetradec-7-enoyl-[acyl-carrier protein] (n-C14:1)  (cytosol)
   Genes: WP_010420438.1 or WP_010422076.1

72. Enoyl-[acyl-carrier-protein] reductase (NADPH) (n-C14:1), EC 1.3.1.10
   H+ + Nicotinamide adenine dinucleotide phosphate - reduced + Trans-3-cis-7-myristoleoyl-[acyl-carrier protein] => Nicotinamide adenine dinucleotide phosphate + Cis-tetradec-7-enoyl-[acyl-carrier protein] (n-C14:1)  (cytosol)
   Genes: WP_010420438.1

73. Enoyl-[acyl-carrier-protein] reductase (NADPH) (n-C12:1), EC 1.3.1.10
   H+ + Nicotinamide adenine dinucleotide phosphate - reduced + Trans-3-cis-5-dodecenoyl-[acyl-carrier protein] => Cis-dodec-5-enoyl-[acyl-carrier protein] (n-C12:1) + Nicotinamide adenine dinucleotide phosphate  (cytosol)
   Genes: WP_010420438.1

74. Enoyl-[acyl-carrier-protein] reductase (NADPH) (n-C8:0), EC 2.3.1.86
   H+ + Nicotinamide adenine dinucleotide phosphate - reduced + Trans-Oct-2-enoyl-[acyl-carrier protein] => Nicotinamide adenine dinucleotide phosphate + Octanoyl-ACP (n-C8:0ACP)  (cytosol)
   Genes: WP_010420438.1

75. Enoyl-[acyl-carrier-protein] reductase (NADPH) (n-C6:0), EC 2.3.1.86
   H+ + Nicotinamide adenine dinucleotide phosphate - reduced + Trans-Hex-2-enoyl-[acyl-carrier protein] => Hexanoyl-ACP (n-C6:0ACP) + Nicotinamide adenine dinucleotide phosphate  (cytosol)
   Genes: WP_010420438.1

76. Enoyl-[acyl-carrier-protein] reductase (NADPH) (n-C4:0), EC 2.3.1.86
   But-2-enoyl-[acyl-carrier protein] + H+ + Nicotinamide adenine dinucleotide phosphate - reduced => Butyryl-ACP (n-C4:0ACP) + Nicotinamide adenine dinucleotide phosphate  (cytosol)
   Genes: WP_010420438.1

77. D-alanine-D-alanine ligase (reversible), EC 6.3.2.4
   2 D-Alanine + ATP <=> ADP + D-Alanyl-D-alanine + H+ + Phosphate  (cytosol)
   Genes: WP_010421018.1

78. UDP-N-acetylmuramoyl-L-alanyl-D-glutamyl-meso-2,6-diaminopimeloyl-D-alanyl-D-alanine synthetase, EC 6.3.2.10
   D-Alanyl-D-alanine + ATP + UDP-N-acetylmuramoyl-L-alanyl-D-gamma-glutamyl-meso-2,6-diaminopimelate => ADP + H+ + Phosphate + UDP-N-acetylmuramoyl-L-alanyl-D-glutamyl-meso-2,6-diaminopimeloyl-D-alanyl-D-alanine  (cytosol)
   Genes: WP_010422496.1

79. Phospho-N-acetylmuramoyl-pentapeptide-transferase (meso-2,6-diaminopimelate), EC 2.7.8.13
   Undecaprenyl phosphate + UDP-N-acetylmuramoyl-L-alanyl-D-glutamyl-meso-2,6-diaminopimeloyl-D-alanyl-D-alanine => Undecaprenyl-diphospho-N-acetylmuramoyl-L-alanyl-D-glutamyl-meso-2,6-diaminopimeloyl-D-alanyl-D-alanine + UMP  (cytosol)
   Genes: WP_010419348.1

80. UDP-N-acetylglucosamine-N-acetylmuramyl-(pentapeptide)pyrophosphoryl-undecaprenol N-acetylglucosamine transferase, EC 2.4.1.227
   UDP-N-acetyl-D-glucosamine + Undecaprenyl-diphospho-N-acetylmuramoyl-L-alanyl-D-glutamyl-meso-2,6-diaminopimeloyl-D-alanyl-D-alanine => H+ + Undecaprenyl-diphospho-N-acetylmuramoyl-(N-acetylglucosamine)-L-ala-D-glu-meso-2,6-diaminopimeloyl-D-ala-D-ala + UDP  (cytosol)
   Genes: WP_010419342.1

81. Ethanolamine ammonia-lyase, EC 4.3.1.7
   Ethanolamine => Acetaldehyde + Ammonium  (cytosol)

82. Fatty-acid-CoA ligase (decanoate transport via vectoral Co-A coupling)
   ATP [cytosol] + Coenzyme A [cytosol] + Decanoate (n-C10:0) [periplasm] + H+ [periplasm] => AMP [cytosol] + Decanoyl-CoA (n-C10:0CoA) [cytosol] + H+ [cytosol] + Diphosphate [cytosol]
   Genes: WP_010420386.1 or WP_010423266.1

83. Fatty-acid-CoA thioesterase (decanoate), EC 3.1.2.2
   Decanoyl-CoA (n-C10:0CoA) + H2O => Coenzyme A + Decanoate (n-C10:0) + H+  (cytosol)

84. Fatty-acid-CoA ligase (dodecanoate transport via vectoral Co-A coupling)
   ATP [cytosol] + Coenzyme A [cytosol] + Dodecanoate (n-C12:0) [periplasm] + H+ [periplasm] => AMP [cytosol] + Dodecanoyl-CoA (n-C12:0CoA) [cytosol] + H+ [cytosol] + Diphosphate [cytosol]
   Genes: WP_010420386.1 or WP_010423266.1

85. Fatty-acid-CoA thioesterase (dodecanoate), EC 3.1.2.2
   Dodecanoyl-CoA (n-C12:0CoA) + H2O => Coenzyme A + Dodecanoate (n-C12:0) + H+  (cytosol)

86. Fatty-acid-CoA ligase (tetradecanoate transport via vectoral Co-A coupling)
   ATP [cytosol] + Coenzyme A [cytosol] + H+ [periplasm] + Tetradecanoate (n-C14:0) [periplasm] => AMP [cytosol] + H+ [cytosol] + Diphosphate [cytosol] + Tetradecanoyl-CoA (n-C14:0CoA) [cytosol]
   Genes: WP_010420386.1 or WP_010423266.1

87. Fatty-acid-CoA thioesterase (tetradecanoate), EC 3.1.2.2
   H2O + Tetradecanoyl-CoA (n-C14:0CoA) => Coenzyme A + H+ + Tetradecanoate (n-C14:0)  (cytosol)

88. Fatty-acid-CoA ligase (tetradecenoate transport via vectoral Co-A coupling)
   ATP [cytosol] + Coenzyme A [cytosol] + H+ [periplasm] + Tetradecenoate (n-C14:1) [periplasm] => AMP [cytosol] + H+ [cytosol] + Diphosphate [cytosol] + Tetradecenoyl-CoA (n-C14:1CoA) [cytosol]
   Genes: WP_010420386.1 or WP_010423266.1

89. Fatty-acid-CoA thioesterase (tetradecenoate)
   H2O + Tetradecenoyl-CoA (n-C14:1CoA) => Coenzyme A + H+ + Tetradecenoate (n-C14:1)  (cytosol)

90. Fatty-acid-CoA ligase (hexadecanoate transport via vectoral Co-A coupling)
   ATP [cytosol] + Coenzyme A [cytosol] + H+ [periplasm] + Hexadecanoate (n-C16:0) [periplasm] => AMP [cytosol] + H+ [cytosol] + Palmitoyl-CoA (n-C16:0CoA) [cytosol] + Diphosphate [cytosol]
   Genes: WP_010420386.1 or WP_010423266.1

91. Fatty-acid-CoA thioesterase (hexadecanoate), EC 3.1.2.22
   H2O + Palmitoyl-CoA (n-C16:0CoA) => Coenzyme A + H+ + Hexadecanoate (n-C16:0)  (cytosol)

92. Fatty-acid-CoA ligase (hexadecenoate transport via vectoral Co-A coupling)
   ATP [cytosol] + Coenzyme A [cytosol] + H+ [periplasm] + Hexadecenoate (n-C16:1) [periplasm] => AMP [cytosol] + H+ [cytosol] + Hexadecenoyl-CoA (n-C16:1CoA) [cytosol] + Diphosphate [cytosol]
   Genes: WP_010420386.1 or WP_010423266.1

93. Fatty-acid-CoA thioesterase (hexadecenoate)
   H2O + Hexadecenoyl-CoA (n-C16:1CoA) => Coenzyme A + H+ + Hexadecenoate (n-C16:1)  (cytosol)

94. Fatty-acid-CoA ligase (octadecanoate transport via vectoral Co-A coupling)
   ATP [cytosol] + Coenzyme A [cytosol] + H+ [periplasm] + Octadecanoate (n-C18:0) [periplasm] => AMP [cytosol] + H+ [cytosol] + Diphosphate [cytosol] + Stearoyl-CoA (n-C18:0CoA) [cytosol]
   Genes: WP_010420386.1 or WP_010423266.1

95. Fatty-acid-CoA thioesterase (octadecanoate), EC 3.1.2.2
   H2O + Stearoyl-CoA (n-C18:0CoA) => Coenzyme A + H+ + Octadecanoate (n-C18:0)  (cytosol)

96. Fatty-acid-CoA ligase (octadecenoate transport via vectoral Co-A coupling)
   ATP [cytosol] + Coenzyme A [cytosol] + H+ [periplasm] + Octadecenoate (n-C18:1) [periplasm] => AMP [cytosol] + H+ [cytosol] + Octadecenoyl-CoA (n-C18:1CoA) [cytosol] + Diphosphate [cytosol]
   Genes: WP_010420386.1 or WP_010423266.1

97. Fatty-acid-CoA thioesterase (octadecenoate)
   H2O + Octadecenoyl-CoA (n-C18:1CoA) => Coenzyme A + H+ + Octadecenoate (n-C18:1)  (cytosol)

98. Fatty-acid-CoA ligase (hexanoate transport via vectoral Co-A coupling)
   ATP [cytosol] + Coenzyme A [cytosol] + H+ [periplasm] + Hexanoate (n-C6:0) [periplasm] => AMP [cytosol] + H+ [cytosol] + Hexanoyl-CoA (n-C6:0CoA) [cytosol] + Diphosphate [cytosol]
   Genes: WP_010420386.1 or WP_010423266.1

99. Fatty-acid-CoA thioesterase (hexanoate)
   H2O + Hexanoyl-CoA (n-C6:0CoA) => Coenzyme A + H+ + Hexanoate (n-C6:0)  (cytosol)

100. Fatty-acid-CoA ligase (octanoate transport via vectoral Co-A coupling)
   ATP [cytosol] + Coenzyme A [cytosol] + H+ [periplasm] + Octanoate (n-C8:0) [periplasm] => AMP [cytosol] + H+ [cytosol] + Octanoyl-CoA (n-C8:0CoA) [cytosol] + Diphosphate [cytosol]
   Genes: WP_010420386.1 or WP_010423266.1

101. Fatty-acid-CoA thioesterase (octanoate)
   H2O + Octanoyl-CoA (n-C8:0CoA) => Coenzyme A + H+ + Octanoate (n-C8:0)  (cytosol)

102. Alpha-D-glucose cytidylyltransferase, EC 2.7.7.33
   CTP + D-Glucose 1-phosphate + H+ <=> Diphosphate + CDP-glucose  (cytosol)

103. CDP glucose 4 6 dehydratase, EC 4.2.1.45
   CDP-glucose => H2O + CDP-4-dehydro-6-deoxy-D-glucose  (cytosol)

104. CDP 4 dehydro 6 deoxyglucose reductase
   H+ + Nicotinamide adenine dinucleotide - reduced + CDP-4-dehydro-6-deoxy-D-glucose => H2O + Nicotinamide adenine dinucleotide + CDP-4-dehydro-3-6-dideoxy-D-glucose  (cytosol)

105. CDP abequose synthase
   H+ + Nicotinamide adenine dinucleotide - reduced + CDP-4-dehydro-3-6-dideoxy-D-glucose => Nicotinamide adenine dinucleotide + CDP-abequose  (cytosol)

106. Abequosyl transferase
   CDP-abequose + Undecaprenyl diphosphate galactose-rhamnose-mannose => CDP + H+ + Undecaprenyl diphosphate galactose-rhamnose-mannose-abequose  (cytosol)

107. O-antigen Acetyl-Transferase
   Acetyl-CoA + Undecaprenyl diphosphate galactose-rhamnose-mannose-abequose => Coenzyme A + Undecaprenyl diphosphate galactose-rhamnose-mannose-abequose-acetyl  (cytosol)

108. Glucose-1-phosphate thymidylyltransferase, EC 2.7.7.24
   DTTP + D-Glucose 1-phosphate + H+ => DTDPglucose + Diphosphate  (cytosol)
   Genes: WP_010419572.1 or WP_010420969.1

109. DTDPglucose 4,6-dehydratase, EC 4.2.1.46
   DTDPglucose => DTDP-4-dehydro-6-deoxy-D-glucose + H2O  (cytosol)
   Genes: WP_010419566.1 or WP_010420717.1

110. DTDP-4-dehydrorhamnose 3,5-epimerase, EC 5.1.3.13
   DTDP-4-dehydro-6-deoxy-D-glucose => DTDP-4-dehydro-6-deoxy-L-mannose  (cytosol)
   Genes: WP_010420972.1

111. DTDP-4-dehydrorhamnose reductase, EC 1.1.1.133
   DTDP-4-dehydro-6-deoxy-L-mannose + H+ + Nicotinamide adenine dinucleotide phosphate - reduced => DTDP-L-rhamnose + Nicotinamide adenine dinucleotide phosphate  (cytosol)
   Genes: WP_010420975.1

112. Rhamnosyl transferase
   DTDP-L-rhamnose + Undecaprenyl diphosphate galactose => DTDP + H+ + Undecaprenyl diphosphate galactose-rhamnose  (cytosol)

113. Mannosyl transferase
   GDP-D-mannose + Undecaprenyl diphosphate galactose-rhamnose => GDP + H+ + Undecaprenyl diphosphate galactose-rhamnose-mannose  (cytosol)

114. Glutamine-fructose-6-phosphate transaminase, EC 2.6.1.16
   D-Fructose 6-phosphate + L-Glutamine => D-Glucosamine 6-phosphate + L-Glutamate  (cytosol)
   Genes: WP_010420714.1

115. Glutamate racemase, EC 5.1.1.3
   D-Glutamate <=> L-Glutamate  (cytosol)
   Genes: WP_010423531.1

116. Mannose-1-phosphate guanylyltransferase (GDP), EC 2.7.7.22
   GDP + H+ + D-Mannose 1-phosphate => GDP-D-mannose + Phosphate  (cytosol)
   Genes: WP_010420649.1

117. GDP-mannose mannosyl hydrolase
   GDP-D-mannose + H2O => GDP + H+ + D-Mannose  (cytosol)

118. Myo-inositol 1-phosphatase, EC 3.1.3.25
   H2O + 1D-myo-Inositol 1-phosphate => Myo-Inositol + Phosphate  (cytosol)
   Genes: WP_010422490.1

119. UDP-N-acetylglucosamine diphosphorylase, EC 2.7.7.23
   N-Acetyl-D-glucosamine 1-phosphate + H+ + UTP => Diphosphate + UDP-N-acetyl-D-glucosamine  (cytosol)

120. UDP-N-acetylglucosamine 1-carboxyvinyltransferase, EC 2.5.1.7
   Phosphoenolpyruvate + UDP-N-acetyl-D-glucosamine => Phosphate + UDP-N-acetyl-3-O-(1-carboxyvinyl)-D-glucosamine  (cytosol)
   Genes: WP_010416463.1

121. UDP-N-acetylenolpyruvoylglucosamine reductase, EC 1.3.1.98
   H+ + Nicotinamide adenine dinucleotide phosphate - reduced + UDP-N-acetyl-3-O-(1-carboxyvinyl)-D-glucosamine => Nicotinamide adenine dinucleotide phosphate + UDP-N-acetylmuramate  (cytosol)
   Genes: WP_010418580.1

122. UDP-N-acetylmuramoyl-L-alanine synthetase, EC 6.3.2.8
   L-Alanine + ATP + UDP-N-acetylmuramate => ADP + H+ + Phosphate + UDP-N-acetylmuramoyl-L-alanine  (cytosol)
   Genes: WP_010420301.1 or WP_044115014.1

123. UDP-N-acetylmuramoyl-L-alanyl-D-glutamate synthetase, EC 6.3.2.9
   ATP + D-Glutamate + UDP-N-acetylmuramoyl-L-alanine => ADP + H+ + Phosphate + UDP-N-acetylmuramoyl-L-alanyl-D-glutamate  (cytosol)
   Genes: WP_010419346.1

124. UDP-N-acetylmuramoyl-L-alanyl-D-glutamyl-meso-2,6-diaminopimelate synthetase, EC 6.3.2.13
   Meso-2,6-Diaminoheptanedioate + ATP + UDP-N-acetylmuramoyl-L-alanyl-D-glutamate => ADP + H+ + Phosphate + UDP-N-acetylmuramoyl-L-alanyl-D-gamma-glutamyl-meso-2,6-diaminopimelate  (cytosol)
   Genes: WP_029163997.1

125. Undecaprenyl-diphosphatase
   H2O + Undecaprenyl diphosphate => H+ + Phosphate + Undecaprenyl phosphate  (cytosol)
   Genes: WP_010419098.1 or WP_010420513.1

126. Undecaprenol-phosphate galactosephosphotransferase
   2 H+ + Undecaprenyl phosphate + UDPgalactose => UMP + Undecaprenyl diphosphate galactose  (cytosol)

127. UDPglucose 6-dehydrogenase, EC 1.1.1.22
   H2O + 2 Nicotinamide adenine dinucleotide + UDPglucose => 3 H+ + 2 Nicotinamide adenine dinucleotide - reduced + UDP-D-glucuronate  (cytosol)
   Genes: WP_010420964.1

Subsystem: Cell Envelope Biosynthesis